Organism: Maribacter aurantiacus. Proteins placed by automatic annotation (unreviewed entries).

Member: UDP-glucose 4-epimerase (EC 5.1.3.2). Genes: galE (FEK29_12755, A0A5R8M3Z3), galE (FEK29_07060, A0A5R8M6E3)
  UDP-alpha-D-glucose = UDP-alpha-D-galactose [RHEA:22168]

Pathway: galactose metabolism (carbohydrate metabolism) in Maribacter aurantiacus.
